# Carbon fixation pathways in prokaryotes - Blastomonas fulva
KEGG pathway bfw00720
Organism: Blastomonas fulva (Prokaryotes > Bacteria > Alphaproteobacteria > Blastomonas)
Genes are placed on KEGG's reference pathway by orthology. The organism may not use every step.
Class: Metabolism > Energy metabolism

Carbon fixation is an important pathway for autotrophs living in various environments. Plants and cyanobacteria fix CO2 as organic compounds using solar energy mainly by the reductive pentose phosphate cycle (also called Calvin cycle, Calvin-Benson cycle, or Calvin-Benson-Bassham cycle). There are, at least, five additional carbon fixation pathways known to exist in autotrophic bacteria and archaea, which differ in reducing compounds, energy source, and oxygen sensitivity of enzymes. (i) The reductive citric acid cycle (Arnon-Buchanan cycle) is found in microaerophiles and anaerobes, such as green sulfur bacteria. In one complete turn of this cycle, four molecules of CO2 are fixed by the enzymes that are sensitive to oxygen, resulting in the production of one molecule of oxaloacetate, which is itself an intermediate of the cycle. (ii) The reductive acetyl-CoA pathway (Wood-Ljungdahl pathway) is found in strictly anaerobic bacteria and archaea (Proteobacteria, Planctomycetes, Spirochaetes, and Euryarchaeota), some of which are methane-forming. A bifunctional enzyme, carbon monoxide dehydrogenase/acetyl-CoA synthase, catalyzes the reactions from CO2 to CO and from CO2 to a methyl group, and then to generate acetyl-CoA. (iii) The 3-hydroxypropionate bicycle is found in some green non-sulphur bacteria of the family Chloroflexaceae. In one complete turn of this bicycle, three molecules of bicarbonate are converted into one molecule of pyruvate. In addition, this bicycle provides the secondary benefit of useful intermediates for biosynthesis: acetyl-CoA, glyoxylate, and succinyl-CoA. (iv) The hydroxypropionate-hydroxybutyrate cycle is found in aerobic Crenarchaeota, Acidianus, Metallosphaera, and Sulfolobales. Some of the intermediates and the carboxylation reactions are the same as in the 3-hydroxypropionate bicycle. One complete turn of this cycle generates two molecules of acetyl-CoA, one of which is reutilized in the the cycle and the other is removed for cell material biosynthesis. (v) The dicarboxylate-hydroxybutyrate cycle was named after its intermediates: succinate (a kind of dicarboxylate) and hydroxybutyrate. This cycle has been found only in Ignicoccus hospitals, a strictly anaerobic hyperthermophilic archaea. Recent genome study suggests that this cycle may exist in Desulfurococcales (to which Ignicoccus belongs) and Thermoproteales (a taxon close to the origin of archaea). The first half of the cycle, from acetyl-CoA to succinate-CoA, corresponds to the reductive citric acid cycle and the latter half of the cycle, from succinate-CoA to two molecules of acetyl-CoA, corresponds to the hydroxypropionate-hydroxybutyrate cycle.

## Reductive citrate cycle (Arnon-Buchanan cycle) (module M00173, partly present)
Step 1: Acetyl-CoA => Pyruvate. 2 Reduced ferredoxin + Acetyl-CoA + CO2 + 2 H+ <=> 2 Oxidized ferredoxin + Pyruvate + CoA (R01196, EC 1.2.7.11). Catalysed by 2-oxoglutarate/2-oxoacid ferredoxin oxidoreductase subunit alpha: B5J99_11565; 2-oxoglutarate/2-oxoacid ferredoxin oxidoreductase subunit beta: B5J99_11570.
Step 2: Pyruvate => Phosphoenolpyruvate. ATP + Pyruvate + Orthophosphate <=> AMP + Phosphoenolpyruvate + Diphosphate (R00206, EC 2.7.9.1). Catalysed by pyruvate, orthophosphate dikinase: B5J99_18405.
Step 3: Phosphoenolpyruvate => Oxaloacetate. Orthophosphate + Oxaloacetate <=> H2O + Phosphoenolpyruvate + CO2 (R00345, EC 4.1.1.31). Catalysed by phosphoenolpyruvate carboxylase: B5J99_18610.
Step 4: Oxaloacetate => (S)-Malate. (S)-Malate + NAD+ <=> Oxaloacetate + NADH + H+ (R00342, EC 1.1.1.37). Catalysed by malate dehydrogenase: B5J99_17510.
Step 5: (S)-Malate <=> Fumarate. (S)-Malate <=> Fumarate + H2O (R01082, EC 4.2.1.2). Catalysed by fumarate hydratase, class I: B5J99_01855; fumarate hydratase, class II: B5J99_14885.
Step 6: Fumarate <=> Succinate. Quinone + Succinate <=> Hydroquinone + Fumarate (R02164, EC 1.3.5.1). Catalysed by succinate dehydrogenase flavoprotein subunit: B5J99_01790; succinate dehydrogenase iron-sulfur subunit: B5J99_09600; succinate dehydrogenase cytochrome b subunit: B5J99_01800; succinate dehydrogenase membrane anchor subunit: B5J99_01795.
Step 7: Succinate => Succinyl-CoA. ATP + Succinate + CoA <=> ADP + Orthophosphate + Succinyl-CoA (R00405, EC 6.2.1.5). Catalysed by succinyl-CoA synthetase alpha subunit: B5J99_17520; succinyl-CoA synthetase beta subunit: B5J99_11180.
Step 8: Succinyl-CoA => 2-Oxoglutarate. 2 Reduced ferredoxin + Succinyl-CoA + CO2 + 2 H+ <=> 2 Oxidized ferredoxin + 2-Oxoglutarate + CoA (R01197, EC 1.2.7.11, 1.2.7.3). Catalysed by 2-oxoglutarate/2-oxoacid ferredoxin oxidoreductase subunit alpha: B5J99_11565; 2-oxoglutarate/2-oxoacid ferredoxin oxidoreductase subunit beta: B5J99_11570.
Step 9: 2-Oxoglutarate => Isocitrate. Isocitrate + NADP+ <=> 2-Oxoglutarate + CO2 + NADPH + H+ (R00267, EC 1.1.1.42). Catalysed by isocitrate dehydrogenase: B5J99_16445.
Step 10: Isocitrate => cis-Aconitate. Isocitrate <=> cis-Aconitate + H2O (R01900, EC 4.2.1.3). Catalysed by aconitate hydratase A / 2-methylisocitrate dehydratase: B5J99_04855.
Step 11: cis-Aconitate => Citrate. Citrate <=> cis-Aconitate + H2O (R01325, EC 4.2.1.3). Catalysed by aconitate hydratase A / 2-methylisocitrate dehydratase: B5J99_04855.
Step 12: Citrate => (3S)-Citryl-CoA. Reaction R01322. No gene is listed for this step.
Step 13: (3S)-Citryl-CoA => Oxaloacetate + Acetyl-CoA. Reaction R00354. No gene is listed for this step.

## 3-Hydroxypropionate bi-cycle (module M00376, partly present)
Step 1: Acetyl-CoA => Malonyl-CoA. ATP + Acetyl-CoA + HCO3- <=> ADP + Orthophosphate + Malonyl-CoA (R00742, EC 6.4.1.2). Catalysed by acetyl-CoA carboxylase, biotin carboxylase subunit: B5J99_04385; acetyl-CoA carboxylase carboxyl transferase subunit alpha: B5J99_14555; acetyl-CoA carboxylase carboxyl transferase subunit beta: B5J99_07475; acetyl-CoA carboxylase biotin carboxyl carrier protein: B5J99_04380.
Step 2: Malonyl-CoA => 3-Oxopropanoate. 3-Oxopropanoate + CoA + NADP+ <=> Malonyl-CoA + NADPH + H+ (R00740, EC 1.2.1.75). Catalysed by malonyl-CoA reductase / 3-hydroxypropionate dehydrogenase (NADP+): B5J99_04270.
Step 3: 3-Oxopropanoate => 3-Hydroxypropanoate. 3-Hydroxypropanoate + NADP+ <=> 3-Oxopropanoate + NADPH + H+ (R09289, EC 1.1.1.298). Catalysed by malonyl-CoA reductase / 3-hydroxypropionate dehydrogenase (NADP+): B5J99_04270.
Step 4: 3-Hydroxypropanoate => 3-Hydroxypropionyl-CoA. 3-Hydroxypropionyl-CoA + Diphosphate + AMP <=> 3-Hydroxypropanoate + CoA + ATP (R09286, EC 6.2.1.36). Catalysed by acrylyl-CoA reductase (NADPH) / 3-hydroxypropionyl-CoA dehydratase / 3-hydroxypropionyl-CoA synthetase: B5J99_04275.
Step 5: 3-Hydroxypropionyl-CoA => Propenoyl-CoA. 3-Hydroxypropionyl-CoA <=> Propenoyl-CoA + H2O (R03045, EC 4.2.1.116). Catalysed by acrylyl-CoA reductase (NADPH) / 3-hydroxypropionyl-CoA dehydratase / 3-hydroxypropionyl-CoA synthetase: B5J99_04275.
Step 6: Propenoyl-CoA => Propanoyl-CoA. Propanoyl-CoA + NADP+ <=> Propenoyl-CoA + NADPH + H+ (R00919, EC 1.3.1.84). Catalysed by acrylyl-CoA reductase (NADPH) / 3-hydroxypropionyl-CoA dehydratase / 3-hydroxypropionyl-CoA synthetase: B5J99_04275.
Step 7: Propanoyl-CoA => (S)-Methylmalonyl-CoA. Reaction R01859. No gene is listed for this step.
Step 8: (S)-Methylmalonyl-CoA => (R)-Methylmalonyl-CoA. (R)-Methylmalonyl-CoA <=> (S)-Methylmalonyl-CoA (R02765, EC 5.1.99.1). Catalysed by methylmalonyl-CoA/ethylmalonyl-CoA epimerase: B5J99_14390.
Step 9: (R)-Methylmalonyl-CoA <=> Succinyl-CoA (R00833, EC 5.4.99.2). Catalysed by methylmalonyl-CoA mutase: B5J99_14400.
Step 10: Succinyl-CoA => Succinate. Reaction R00406. No gene is listed for this step.
Step 11: Succinate <=> Fumarate. Reaction R02164 (B5J99_01790, B5J99_09600, B5J99_01800, B5J99_01795), as in step 6 of module M00173.
Step 12: Fumarate <=> (S)-Malate. Reaction R01082 (B5J99_01855, B5J99_14885), as in step 5 of module M00173.
Step 13: (S)-Malate => L-Malyl-CoA. Reaction R00406. No gene is listed for this step.
Step 14: L-Malyl-CoA => Acetyl-CoA + Glyoxylate. Reaction R00473. No gene is listed for this step.
Step 15: From the product of step 6: Propanoyl-CoA => L-erythro-3-Methylmalyl-CoA. Reaction R00934. No gene is listed for this step.
Step 16: L-erythro-3-Methylmalyl-CoA => 2-Methylfumaryl-CoA. Reaction R05076. No gene is listed for this step.
Step 17: 2-Methylfumaryl-CoA => 3-Methylfumaryl-CoA. Reaction R09283. No gene is listed for this step.
Step 18: 3-Methylfumaryl-CoA => (3S)-Citramalyl-CoA. Reaction R09282. No gene is listed for this step.
Step 19: (3S)-Citramalyl-CoA => Acetyl-CoA + Pyruvate. Reaction R00237. No gene is listed for this step.

## Further reactions
- Acetoacetyl-CoA => Acetyl-CoA. 2 Acetyl-CoA <=> CoA + Acetoacetyl-CoA (R00238, EC 2.3.1.9). Catalysed by acetyl-CoA C-acetyltransferase: B5J99_03195, B5J99_13285, B5J99_14430, B5J99_15280, B5J99_17630.
- Formate + Tetrahydrofolate => 10-Formyltetrahydrofolate. Tetrahydrofolate + Formate + ATP <=> ADP + Orthophosphate + 10-Formyltetrahydrofolate (R00943, EC 6.3.4.3). Catalysed by formate--tetrahydrofolate ligase: B5J99_06675.
- 10-Formyltetrahydrofolate => 5,10-Methenyltetrahydrofolate. 5,10-Methenyltetrahydrofolate + H2O <=> 10-Formyltetrahydrofolate + H+ (R01655, EC 3.5.4.9). Catalysed by methylenetetrahydrofolate dehydrogenase (NADP+) / methenyltetrahydrofolate cyclohydrolase: B5J99_06815.
- 5,10-Methenyltetrahydrofolate => 5,10-Methylenetetrahydrofolate. 5,10-Methylenetetrahydrofolate + NADP+ <=> 5,10-Methenyltetrahydrofolate + NADPH (R01220, EC 1.5.1.5). Catalysed by methylenetetrahydrofolate dehydrogenase (NADP+) / methenyltetrahydrofolate cyclohydrolase: B5J99_06815.
- 5,10-Methylenetetrahydrofolate => 5-Methyltetrahydrofolate. 5-Methyltetrahydrofolate + NAD+ <=> 5,10-Methylenetetrahydrofolate + NADH + H+ (R07168, EC 1.5.1.54). Catalysed by methylenetetrahydrofolate reductase (NADH): B5J99_03390.
- Acetate => Acetyl-CoA. ATP + Acetate + CoA <=> AMP + Diphosphate + Acetyl-CoA (R00235, EC 6.2.1.1). Catalysed by acetyl-CoA synthetase: B5J99_01905, B5J99_13090, B5J99_15295.
